Pathway: Biotin metabolism - Serratia grimesii
KEGG pathway sgri00780
Organism: Serratia grimesii (Prokaryotes > Bacteria > Enterobacteria > Serratia)
Genes are placed on KEGG's reference pathway by orthology. The organism may not use every step.
Only part of this genome's gene assignments is listed here.
Class: Metabolism > Metabolism of cofactors and vitamins

Biotin biosynthesis, pimeloyl-ACP/CoA => biotin (module M00123, complete in this genome)
Step 1: Pimeloyl-[acyl-carrier protein] => 8-Amino-7-oxononanoate. Pimeloyl-[acyl-carrier protein] + L-Alanine <=> 8-Amino-7-oxononanoate + Acyl-carrier protein + CO2 (R10124, EC 2.3.1.47). Catalysed by 8-amino-7-oxononanoate synthase: bioF_1 (SGBXF1_01253).
Step 2: New starting compound: Pimeloyl-CoA => 8-Amino-7-oxononanoate. Pimeloyl-CoA + L-Alanine <=> 8-Amino-7-oxononanoate + CoA + CO2 (R03210, EC 2.3.1.47). Catalysed by 8-amino-7-oxononanoate synthase: bioF_1.
Step 3: 8-Amino-7-oxononanoate => 7,8-Diaminononanoate. S-Adenosyl-L-methionine + 8-Amino-7-oxononanoate <=> S-Adenosyl-4-methylthio-2-oxobutanoate + 7,8-Diaminononanoate (R03231, EC 2.6.1.62). Catalysed by adenosylmethionine---8-amino-7-oxononanoate aminotransferase: bioA (SGBXF1_01251).
Step 4: 7,8-Diaminononanoate => Dethiobiotin. ATP + 7,8-Diaminononanoate + CO2 <=> ADP + Orthophosphate + Dethiobiotin (R03182, EC 6.3.3.3). Catalysed by dethiobiotin synthetase: bioD1_1 (SGBXF1_01255), bioD1_2 (SGBXF1_02317).
Step 5: Dethiobiotin => Biotin. Dethiobiotin + Sulfur donor + 2 S-Adenosyl-L-methionine + 2 e- + 2 H+ <=> Biotin + 2 L-Methionine + 2 5'-Deoxyadenosine (R01078, EC 2.8.1.6). Catalysed by biotin synthase: bioB (SGBXF1_01252).

Pimeloyl-ACP biosynthesis, BioC-BioH pathway, malonyl-ACP => pimeloyl-ACP (module M00572, partly present)
Step 1: Malonyl-[acyl-carrier protein] => Malonyl-[acp] methyl ester. S-Adenosyl-L-methionine + Malonyl-[acyl-carrier protein] <=> S-Adenosyl-L-homocysteine + Malonyl-[acp] methyl ester (R09543, EC 2.1.1.197). Catalysed by malonyl-CoA O-methyltransferase: bioC_1 (SGBXF1_01254).
Step 2: Malonyl-[acp] methyl ester => 3-Ketoglutaryl-[acp] methyl ester. Malonyl-[acp] methyl ester + Malonyl-[acyl-carrier protein] <=> 3-Ketoglutaryl-[acp] methyl ester + CO2 + Acyl-carrier protein (R10115, EC 2.3.1.179, 2.3.1.41). Catalysed by 3-oxoacyl-[acyl-carrier-protein] synthase I: fabF_1 (SGBXF1_00824), fabB (SGBXF1_03431); 3-oxoacyl-[acyl-carrier-protein] synthase II: fabF_2 (SGBXF1_00827), fabF_3 (SGBXF1_01714), fabF_4 (SGBXF1_01922).
Step 3: 3-Ketoglutaryl-[acp] methyl ester => 3-Hydroxyglutaryl-[acp] methyl ester. 3-Ketoglutaryl-[acp] methyl ester + NADPH + H+ <=> 3-Hydroxyglutaryl-[acp] methyl ester + NADP+ (R10116, EC 1.1.1.100). Catalysed by 3-oxoacyl-[acyl-carrier protein] reductase: rhlG (SGBXF1_00130), fabG_1 (SGBXF1_00136), ped (SGBXF1_00559), fabG_2 (SGBXF1_00826), fabG_5 (SGBXF1_01920), fabG_7 (SGBXF1_03834), bdcA (SGBXF1_04382).
Step 4: 3-Hydroxyglutaryl-[acp] methyl ester => Enoylglutaryl-[acp] methyl ester. 3-Hydroxyglutaryl-[acp] methyl ester <=> Enoylglutaryl-[acp] methyl ester + H2O (R10117, EC 4.2.1.59). Catalysed by 3-hydroxyacyl-[acyl-carrier-protein] dehydratase: fabZ_1 (SGBXF1_02405), fabZ_2 (SGBXF1_03889).
Step 5: Enoylglutaryl-[acp] methyl ester => Glutaryl-[acp] methyl ester. Reaction R10118.
Step 6: Glutaryl-[acp] methyl ester => 3-Ketopimeloyl-[acp] methyl ester. Glutaryl-[acp] methyl ester + Malonyl-[acyl-carrier protein] <=> 3-Ketopimeloyl-[acp] methyl ester + CO2 + Acyl-carrier protein (R10119, EC 2.3.1.179, 2.3.1.41). Catalysed by 3-oxoacyl-[acyl-carrier-protein] synthase I: fabF_1, fabB; 3-oxoacyl-[acyl-carrier-protein] synthase II: fabF_2, fabF_3, fabF_4.
Step 7: 3-Ketopimeloyl-[acp] methyl ester => 3-Hydroxypimeloyl-[acp] methyl ester. 3-Ketopimeloyl-[acp] methyl ester + NADPH + H+ <=> 3-Hydroxypimeloyl-[acp] methyl ester + NADP+ (R10120, EC 1.1.1.100). Catalysed by 3-oxoacyl-[acyl-carrier protein] reductase: rhlG, fabG_1, ped, fabG_2, fabG_5, fabG_7, bdcA.
Step 8: 3-Hydroxypimeloyl-[acp] methyl ester => Enoylpimeloyl-[acp] methyl ester. 3-Hydroxypimeloyl-[acp] methyl ester <=> Enoylpimeloyl-[acp] methyl ester + H2O (R10121, EC 4.2.1.59). Catalysed by 3-hydroxyacyl-[acyl-carrier-protein] dehydratase: fabZ_1, fabZ_2.
Step 9: Enoylpimeloyl-[acp] methyl ester => Pimeloyl-[acyl-carrier protein] methyl ester. Reaction R10122.
Step 10: Pimeloyl-[acyl-carrier protein] methyl ester => Pimeloyl-[acyl-carrier protein]. Pimeloyl-[acyl-carrier protein] methyl ester + H2O <=> Pimeloyl-[acyl-carrier protein] + Methanol (R09725, EC 3.1.1.85). Catalysed by pimeloyl-[acyl-carrier protein] methyl ester esterase: bioH (SGBXF1_04568).

Further reactions
- 8-Amino-7-(carboxyamino)nonanoate => Dethiobiotin. 8-Amino-7-(carboxyamino)nonanoate + ATP <=> Dethiobiotin + ADP + Orthophosphate (R12934, EC 6.3.3.3). Catalysed by dethiobiotin synthetase: bioD1_1, bioD1_2.
- Biotin => Biotinyl-5'-AMP. ATP + Biotin <=> Diphosphate + Biotinyl-5'-AMP (R01074, EC 6.3.4.15). Catalysed by BirA family transcriptional regulator, biotin operon repressor / biotin---[acetyl-CoA-carboxylase] ligase: birA_1 (SGBXF1_00286).
- Biotinyl-5'-AMP => Holo-[carboxylase]. Biotinyl-5'-AMP + Apo-[carboxylase] <=> AMP + Holo-[carboxylase] (R05145, EC 6.3.4.15). Catalysed by BirA family transcriptional regulator, biotin operon repressor / biotin---[acetyl-CoA-carboxylase] ligase: birA_1.
- Biotin sulfoxide => Biotin. Biotin sulfoxide + NADPH + H+ <=> Biotin + NADP+ + H2O (R10127, EC 1.-.-.-). Catalysed by biotin/methionine sulfoxide reductase: dorA (SGBXF1_03945).

Modules complete in this genome
- Biotin biosynthesis, pimeloyl-ACP/CoA => biotin (M00123)
